Pathway: Amino sugar and nucleotide sugar metabolism - Kluyveromyces marxianus
KEGG pathway kmx00520
Organism: Kluyveromyces marxianus (Eukaryotes > Fungi > Ascomycetes > Saccharomycetes)
The steps and any description are KEGG's general ones. This genome's genes are matched to them by orthology.
Class: Metabolism > Glycan biosynthesis and metabolism

## UDP-GlcNAc biosynthesis, eukaryotes, Fru-6P => UDP-GlcNAc (module M00892, complete in this genome)
(1) D-Fructose 6-phosphate => D-Glucosamine 6-phosphate. L-Glutamine + D-Fructose 6-phosphate <=> L-Glutamate + D-Glucosamine 6-phosphate (R00768, EC 2.6.1.16). Catalysed by glutamine---fructose-6-phosphate transaminase (isomerizing): GFA1 (KLMA_20155).
(2) D-Glucosamine 6-phosphate => N-Acetyl-D-glucosamine 6-phosphate. Acetyl-CoA + D-Glucosamine 6-phosphate <=> CoA + N-Acetyl-D-glucosamine 6-phosphate (R02058, EC 2.3.1.4). Catalysed by glucosamine-phosphate N-acetyltransferase: GNA1 (KLMA_20768).
(3) N-Acetyl-D-glucosamine 6-phosphate <=> N-Acetyl-alpha-D-glucosamine 1-phosphate (R08193, EC 5.4.2.3). Catalysed by phosphoacetylglucosamine mutase: PCM1 (KLMA_80026).
(4) N-Acetyl-alpha-D-glucosamine 1-phosphate => UDP-N-acetyl-alpha-D-glucosamine. UTP + N-Acetyl-alpha-D-glucosamine 1-phosphate <=> Diphosphate + UDP-N-acetyl-alpha-D-glucosamine (R00416, EC 2.7.7.23). Catalysed by UDP-N-acetylglucosamine/UDP-N-acetylgalactosamine diphosphorylase: QRI1 (KLMA_20643).

## UDP-Glc biosynthesis, Glc => UDP-Glc (module M00549, complete in this genome)
(1) alpha-D-Glucose => alpha-D-Glucose 6-phosphate. ATP + alpha-D-Glucose <=> ADP + alpha-D-Glucose 6-phosphate (R01786, EC 2.7.1.1). Catalysed by hexokinase: GLK1 (KLMA_10051), RAG5 (KLMA_60412).
(2) alpha-D-Glucose 6-phosphate <=> D-Glucose 1-phosphate. D-Glucose 1-phosphate <=> alpha-D-Glucose 6-phosphate (R00959, EC 5.4.2.2). Catalysed by phosphoglucomutase: PGM2 (KLMA_30099), PGM3 (KLMA_80051).
(3) D-Glucose 1-phosphate <=> UDP-glucose. UTP + D-Glucose 1-phosphate <=> Diphosphate + UDP-glucose (R00289, EC 2.7.7.9). Catalysed by UTP--glucose-1-phosphate uridylyltransferase: UGP1 (KLMA_60317).

## GDP-Man biosynthesis, Man => GDP-Man (module M01015, complete in this genome)
(1) D-Mannose => D-Mannose 6-phosphate. ATP + D-Mannose <=> ADP + D-Mannose 6-phosphate (R01326, EC 2.7.1.1). Catalysed by hexokinase: GLK1, RAG5.
(2) D-Mannose 6-phosphate <=> D-Mannose 1-phosphate (R01818, EC 5.4.2.8). Catalysed by phosphomannomutase: SEC53 (KLMA_70034).
(3) D-Mannose 1-phosphate <=> GDP-mannose. GTP + D-Mannose 1-phosphate <=> Diphosphate + GDP-mannose (R00885, EC 2.7.7.13). Catalysed by mannose-1-phosphate guanylyltransferase: MPG1 (KLMA_70082).

## UDP-Gal biosynthesis, Gal => UDP-Gal (module M00554, complete in this genome)
(1) alpha-D-Galactose => alpha-D-Galactose 1-phosphate. ATP + alpha-D-Galactose <=> ADP + alpha-D-Galactose 1-phosphate (R01092, EC 2.7.1.6). Catalysed by galactokinase: GAL1 (KLMA_20333).
(2) alpha-D-Galactose 1-phosphate <=> UDP-alpha-D-galactose. UDP-glucose + alpha-D-Galactose 1-phosphate <=> D-Glucose 1-phosphate + UDP-alpha-D-galactose (R00955, EC 2.7.7.12). Catalysed by UDPglucose--hexose-1-phosphate uridylyltransferase: GAL7 (KLMA_20331).

## Further reactions
* N-Acetyl-alpha-D-galactosamine 1-phosphate <=> UDP-N-acetyl-D-galactosamine. UTP + N-Acetyl-alpha-D-galactosamine 1-phosphate <=> Diphosphate + UDP-N-acetyl-D-galactosamine (R10183, EC 2.7.7.83). Catalysed by UDP-N-acetylglucosamine/UDP-N-acetylgalactosamine diphosphorylase: QRI1.
* D-Fructose 6-phosphate <=> D-Mannose 6-phosphate. D-Mannose 6-phosphate <=> D-Fructose 6-phosphate (R00772, EC 5.3.1.8). Catalysed by mannose-6-phosphate isomerase: PMI40 (KLMA_50384).
* UDP-glucose <=> UDP-alpha-D-galactose (R00291, EC 5.1.3.2). Catalysed by UDP-glucose 4-epimerase: GAL10 (KLMA_20332).
* UDP-N-acetyl-alpha-D-glucosamine => Chitin. UDP-N-acetyl-alpha-D-glucosamine + Chitin <=> UDP + Chitin (R02335, EC 2.4.1.16). Catalysed by chitin synthase: CHS3 (KLMA_10656), CHS2 (KLMA_10658), CHS1 (KLMA_40217).
* Chitin => N-Acetyl-D-glucosamine. Chitin + H2O <=> N-Acetyl-D-glucosamine + Chitin (R01206, EC 3.2.1.14). Catalysed by chitinase: CTS1 (KLMA_10216), CTS2 (KLMA_20612).
* D-Glucosamine => D-Glucosamine 6-phosphate. ATP + D-Glucosamine <=> ADP + D-Glucosamine 6-phosphate (R01961, EC 2.7.1.1). Catalysed by hexokinase: GLK1, RAG5.
* Chitin => Chitosan. Chitin + n H2O <=> Chitosan + n Acetate (R02333, EC 3.5.1.41). Catalysed by chitin deacetylase: CDA2 (KLMA_30318).
* Chitin => Chitobiose. Chitin + H2O <=> Chitobiose + Chitin (R02334, EC 3.2.1.14). Catalysed by chitinase: CTS1, CTS2.
* alpha-D-Glucose 6-phosphate <=> beta-D-Fructose 6-phosphate (R02740, EC 5.3.1.9). Catalysed by glucose-6-phosphate isomerase: RAG2 (KLMA_10763).
* alpha-D-Glucose 6-phosphate <=> D-Fructose 6-phosphate (R13199, EC 5.3.1.9). Catalysed by glucose-6-phosphate isomerase: RAG2.
* D-Fructose => D-Fructose 6-phosphate. ATP + D-Fructose <=> ADP + D-Fructose 6-phosphate (R00760, EC 2.7.1.1). Catalysed by hexokinase: GLK1, RAG5.

## Modules complete in this genome
* UDP-Glc biosynthesis, Glc => UDP-Glc (M00549)
* UDP-Gal biosynthesis, Gal => UDP-Gal (M00554)
* UDP-GlcNAc biosynthesis, eukaryotes, Fru-6P => UDP-GlcNAc (M00892)
* GDP-Man biosynthesis, Man => GDP-Man (M01015)
* GDP-Man biosynthesis, Fru-6P => GDP-Man (M01000)
